Organism: Aquilegia oxysepala
Source: MapMan bin assignment (PLAZA 5.0)

Genes assigned to this bin (2):
- Aqoxy1G04163
- Aqoxy2G03899

MapMan bin: External stimuli response > pathogen > effector-triggered immunity (ETI) network > RIN4-RPM1 immune signalling > RPM1-interacting factor (RIN4)
Identifier: 26.9.2.2.2
Parent bin: External stimuli response > pathogen > effector-triggered immunity (ETI) network > RIN4-RPM1 immune signalling
